MapMan bin: RNA biosynthesis > transcriptional regulation > AP2/ERF  transcription factor superfamily > transcription factor (DREB)
Species: Oropetium thomaeum
Database: MapMan bin assignment (PLAZA 5.0)
Identifier: 15.5.7.2
Parent bin: RNA biosynthesis > transcriptional regulation > AP2/ERF  transcription factor superfamily

Genes assigned to this bin (27):
Ot_Chr1_g02857, Ot_Chr5_g05393, Ot_Chr1_gn31004, Ot_Chr1_gn31554, Ot_Chr1_gn31553, Ot_Chr10_gn30092, Ot_Chr3_g07192, Ot_Chr3_g13023, Ot_Chr2_g15866, Ot_Chr1_gn31404, Ot_Chr9_g14437, Ot_Chr4_gn35214, Ot_Chr6_g01431, Ot_Chr1_g21666, Ot_Chr9_g02346, Ot_Chr3_g17969, Ot_Chr1_g21148, Ot_Chr6_g01881, Ot_Chr4_g00238, Ot_Chr1_g02475, Ot_Chr5_g05374, Ot_Chr2_gn33098, Ot_Chr1_g18964, Ot_Chr6_gn36949, Ot_Chr5_gn36561,
Ot_Chr1_gn30726, Ot_Chr6_g12175
